(S)-allantoin degradation in Pseudomonas alkylphenolica

Class: Nitrogen metabolism. Proteins placed by automatic annotation (unreviewed entries).

Member: ureidoglycolate lyase (EC 4.3.2.3). Genes: allA (GPJ81_18535, A0A077FC20)
  (S)-ureidoglycolate = urea + glyoxylate [RHEA:11304]
